S-adenosyl-L-methionine biosynthesis in Nocardioides anomalus

Class: Amino-acid biosynthesis. Proteins placed by automatic annotation (unreviewed entries).

Sub-pathway: S-adenosyl-L-methionine from L-methionine
Step 1 of 1: methionine adenosyltransferase (EC 2.5.1.6). Genes: metK (G5V58_12490, A0A6G6WE91)
  L-methionine + ATP + H2O = S-adenosyl-L-methionine + phosphate + diphosphate [RHEA:21080]
